Ligand: ROBO3
Organism: Pan troglodytes

Receptors in cell-cell communication lists:
NCAM1: listed by ConnectomeDB2025; inferred from the human pair; PMID 16226035
ROBO1: listed by ConnectomeDB2025; inferred from the human pair; PMID 16226035
ROBO3: listed by ConnectomeDB2025; inferred from the human pair; PMID 16226035